# Exopolysaccharide biosynthesis - Microcella alkaliphila
KEGG pathway malk00543
Organism: Microcella alkaliphila (Prokaryotes > Bacteria > Actinomycetota > Microcella)
Genes are placed on KEGG's reference pathway by orthology. The organism may not use every step.
Class: Metabolism > Glycan biosynthesis and metabolism

Extracellular polysaccharides or exopolysaccharides (EPS) are diverse macromolecules synthesized by microorganisms and secreted into the surrounding environment. Major parts of biofilms for bacterial communities are formed by exopolysaccharides, such as colonic acid, alginate, Psl polysaccharide, poly-N-acetyl-glucosamine and vibrio polysaccharide. Other examples of EPSs include amylovoran and stewartan in plant-pathogenic bacteria, as well as industrially used xanthan.

Genes
* rfeA (MalAC0309_1853): undecaprenyl-phosphate alpha-N-acetylglucosaminyltransferase [K02851; EC 2.7.8.33, 2.7.8.35]
* cysE (MalAC0309_0013): serine acetyltransferase CysE [K00640; EC 2.3.1.30]
* MalAC0309_1023: uncharacterized protein [K16557; EC 2.4.-.-]
